Base excision repair - Opitutus terrae
KEGG pathway ote03410
Organism: Opitutus terrae (Prokaryotes > Bacteria > Verrucomicrobiota > Opitutus)
The steps and any description are KEGG's general ones. This genome's genes are matched to them by orthology.
Class: Genetic Information Processing > Replication and repair

[Genes]
  Oter_1980: helix-hairpin-helix motif [K03660; EC 3.2.2.-, 4.2.99.18]
  Oter_1930: endonuclease III [K10773; EC 3.2.2.-, 4.2.99.18]
  Oter_0942: Uracil-DNA glycosylase superfamily [K03648; EC 3.2.2.27]
  Oter_2096: HhH-GPD family protein [K03575; EC 3.2.2.31]
  Oter_3144: DNA-3-methyladenine glycosylase [K03652; EC 3.2.2.21]
  Oter_2372: DNA-formamidopyrimidine glycosylase [K10563; EC 3.2.2.23, 4.2.99.18]
  Oter_1629: DNA-formamidopyrimidine glycosylase [K10563; EC 3.2.2.23, 4.2.99.18]
  Oter_3470: transcriptional regulator, AraC family [K13529; EC 3.2.2.21]
  Oter_4105: DNA-3-methyladenine glycosylase I [K01246; EC 3.2.2.20]
  Oter_3864: phage SPO1 DNA polymerase-related protein [K21929; EC 3.2.2.27]
  Oter_4052: phage SPO1 DNA polymerase-related protein [K21929; EC 3.2.2.27]
  Oter_1497: exodeoxyribonuclease III Xth [K01142; EC 3.1.11.2]
  Oter_3463: single-stranded-DNA-specific exonuclease RecJ [K07462; EC 3.1.-.-]
  Oter_0004: DNA ligase, NAD-dependent [K01972; EC 6.5.1.2]
  Oter_2058: DNA ligase, NAD-dependent [K01972; EC 6.5.1.2]
